Pathway: beta-Lactam resistance - Aspergillus clavatus
KEGG pathway act01501
Organism: Aspergillus clavatus (Eukaryotes > Fungi > Ascomycetes > Eurotiomycetes)
Projected from a reference pathway through KEGG orthologs, so not all of it need apply to this organism.
Class: Human Diseases > Drug resistance: antimicrobial

Genes:
* ACLA_039660: beta-N-acetylglucosaminidase, putative [K01207; EC 3.2.1.52]
* ACLA_057390: beta-N-acetylglucosaminidase, putative [K01207; EC 3.2.1.52]
